A KEGG organism pathway
Organism: Perca flavescens (yellow perch) (Eukaryotes > Animals > Fishes > other Teleostei)
Derived from the reference map by orthology, which does not show that the pathway is active here.

Reactions:
1D-myo-Inositol 3-phosphate => myo-Inositol. 1D-myo-Inositol 3-phosphate + H2O <=> myo-Inositol + Orthophosphate (R01187, EC 3.1.3.25). Catalysed by myo-inositol-1(or 4)-monophosphatase: 114549444, 114549513, impa1 (114565480), 114565520.
myo-Inositol + CDP-diacylglycerol => 1-Phosphatidyl-D-myo-inositol. CDP-diacylglycerol + myo-Inositol <=> CMP + 1-Phosphatidyl-D-myo-inositol (R01802, EC 2.7.8.11). Catalysed by CDP-diacylglycerol--inositol 3-phosphatidyltransferase: cdipt (114569685).
1-Phosphatidyl-D-myo-inositol => 1,2-Diacyl-sn-glycerol + Inositol 1-phosphate. 1-Phosphatidyl-D-myo-inositol + H2O <=> Inositol 1-phosphate + 1,2-Diacyl-sn-glycerol (R03332, EC 3.1.4.11). Catalysed by phosphatidylinositol phospholipase C, gamma-1: plcg1 (114558144), 114561436; phosphatidylinositol phospholipase C, delta: 114548554, plcd1a (114549434), plcd4a (114550687), plcd4b (114564522), 114564790, 114569980; phosphatidylinositol phospholipase C, beta: plcb3 (114546070), plcb2 (114547102), plcb1 (114571910), plcb1l (114572768), plcb4b (114573052); phosphatidylinositol phospholipase C, gamma-2: plcg2 (114560248); phosphatidylinositol phospholipase C, epsilon: plce1 (114547748); phosphatidylinositol phospholipase C, zeta: plcz1 (114560804).
Inositol 1-phosphate => myo-Inositol. Inositol 1-phosphate + H2O <=> myo-Inositol + Orthophosphate (R01185, EC 3.1.3.25). Catalysed by myo-inositol-1(or 4)-monophosphatase: 114549444, 114549513, impa1, 114565520.
1,2-Diacyl-sn-glycerol => Phosphatidate. ATP + 1,2-Diacyl-sn-glycerol <=> ADP + Phosphatidate (R02240, EC 2.7.1.107). Catalysed by diacylglycerol kinase (ATP): si:dkey-172j4.3 (114545945), dgki (114550104), dgkza (114550818), dgkab (114553781), dgkb (114557024), dgkaa (114558918), dgke (114561931), 114563327, dgkg (114564357), dgkh (114564363).
Phosphatidate => CDP-diacylglycerol. CTP + Phosphatidate <=> Diphosphate + CDP-diacylglycerol (R01799, EC 2.7.7.41). Catalysed by phosphatidate cytidylyltransferase: cds1 (114555190), cds2 (114555798).
1-Phosphatidyl-D-myo-inositol => 1-Phosphatidyl-1D-myo-inositol 4-phosphate. ATP + 1-Phosphatidyl-D-myo-inositol <=> ADP + 1-Phosphatidyl-1D-myo-inositol 4-phosphate (R03361, EC 2.7.1.67). Catalysed by phosphatidylinositol 4-kinase A: pi4kab (114555177), pi4kaa (114570851); phosphatidylinositol 4-kinase type 2: pi4k2b (114546060), pi4k2a (114568224); phosphatidylinositol 4-kinase B: pi4kb (114568470).
1-Phosphatidyl-1D-myo-inositol 4-phosphate => 1-Phosphatidyl-D-myo-inositol 4,5-bisphosphate. ATP + 1-Phosphatidyl-1D-myo-inositol 4-phosphate <=> ADP + 1-Phosphatidyl-D-myo-inositol 4,5-bisphosphate (R03469, EC 2.7.1.68). Catalysed by 1-phosphatidylinositol-4-phosphate 5-kinase: pip5k1bb (114556070), 114556635, pip5k1ca (114561216), 114565378, 114568319, pip5k1ba (114570920).
1-Phosphatidyl-D-myo-inositol 4,5-bisphosphate => D-myo-Inositol 1,4,5-trisphosphate + 1,2-Diacyl-sn-glycerol. 1-Phosphatidyl-D-myo-inositol 4,5-bisphosphate + H2O <=> D-myo-Inositol 1,4,5-trisphosphate + 1,2-Diacyl-sn-glycerol (R03435, EC 3.1.4.11). Catalysed by phosphatidylinositol phospholipase C, gamma-1: plcg1, 114561436; phosphatidylinositol phospholipase C, delta: 114548554, plcd1a, plcd4a, plcd4b, 114564790, 114569980; phosphatidylinositol phospholipase C, beta: plcb3, plcb2, plcb1, plcb1l, plcb4b; phosphatidylinositol phospholipase C, gamma-2: plcg2; phosphatidylinositol phospholipase C, epsilon: plce1; phosphatidylinositol phospholipase C, zeta: plcz1.
D-myo-Inositol 1,4,5-trisphosphate => 1D-myo-Inositol 1,4-bisphosphate. D-myo-Inositol 1,4,5-trisphosphate + H2O <=> 1D-myo-Inositol 1,4-bisphosphate + Orthophosphate (R03394, EC 3.1.3.56). Catalysed by inositol polyphosphate 5-phosphatase INPP5A: inpp5l (114555936), inpp5a (114572349).
1D-myo-Inositol 1,4-bisphosphate => myo-Inositol 4-phosphate. 1D-myo-Inositol 1,3,4-trisphosphate + H2O <=> D-myo-Inositol 3,4-bisphosphate + Orthophosphate (R03427, EC 3.1.3.57). Catalysed by inositol polyphosphate 1-phosphatase: inpp1 (114553800).
myo-Inositol 4-phosphate => myo-Inositol. myo-Inositol 4-phosphate + H2O <=> myo-Inositol + Orthophosphate (R01186, EC 3.1.3.25). Catalysed by myo-inositol-1(or 4)-monophosphatase: 114549444, 114549513, impa1, 114565520.
D-myo-Inositol 1,4,5-trisphosphate => 1D-myo-Inositol 1,3,4,5-tetrakisphosphate. ATP + D-myo-Inositol 1,4,5-trisphosphate <=> ADP + 1D-myo-Inositol 1,3,4,5-tetrakisphosphate (R03433, EC 2.7.1.127). Catalysed by 1D-myo-inositol-triphosphate 3-kinase: itpka (114546397), itpkcb (114551181), 114563386, itpkca (114567281), itpkb (114573555).
1D-myo-Inositol 1,3,4,5-tetrakisphosphate => 1D-myo-Inositol 1,3,4-trisphosphate. 1D-myo-Inositol 1,3,4,5-tetrakisphosphate + H2O <=> 1D-myo-Inositol 1,3,4-trisphosphate + Orthophosphate (R03430, EC 3.1.3.56). Catalysed by inositol polyphosphate 5-phosphatase INPP5A: inpp5l, inpp5a.
1D-myo-Inositol 1,3,4-trisphosphate => D-myo-Inositol 3,4-bisphosphate. 1D-myo-Inositol 1,4-bisphosphate + H2O <=> myo-Inositol 4-phosphate + Orthophosphate (R03393, EC 3.1.3.57). Catalysed by inositol polyphosphate 1-phosphatase: inpp1.
1D-myo-Inositol 1,3,4-trisphosphate => 1D-myo-Inositol 1,3,4,6-tetrakisphosphate. ATP + 1D-myo-Inositol 1,3,4-trisphosphate <=> ADP + 1D-myo-Inositol 1,3,4,6-tetrakisphosphate (R03429, EC 2.7.1.159). Catalysed by inositol-1,3,4-trisphosphate 5/6-kinase / inositol-tetrakisphosphate 1-kinase: itpk1b (114547221), 114553241.
1D-myo-Inositol 1,3,4,6-tetrakisphosphate => 1D-myo-Inositol 1,3,4,5,6-pentakisphosphate. ATP + 1D-myo-Inositol 1,3,4,6-tetrakisphosphate <=> ADP + 1D-myo-Inositol 1,3,4,5,6-pentakisphosphate (R03478, EC 2.7.1.140). Catalysed by inositol-polyphosphate multikinase: ipmkb (114548723).
1D-myo-Inositol 1,3,4,5,6-pentakisphosphate => Phytic acid. Phytic acid + ADP <=> 1D-myo-Inositol 1,3,4,5,6-pentakisphosphate + ATP (R05202, EC 2.7.1.158). Catalysed by inositol-pentakisphosphate 2-kinase: ippk (114554389).
Phytic acid => 1-Diphosinositol pentakisphosphate. ATP + Phytic acid <=> ADP + 1-Diphosinositol pentakisphosphate (R05799, EC 2.7.4.24). Catalysed by inositol-hexakisphosphate/diphosphoinositol-pentakisphosphate 1-kinase: ppip5k1a (114551066), ppip5k1b (114559527).
1-Diphosinositol pentakisphosphate => 1D-myo-Inositol 1,5-bis(diphosphate) 2,3,4,6-tetrakisphosphate. ATP + 1-Diphosinositol pentakisphosphate <=> ADP + 1D-myo-Inositol 1,5-bis(diphosphate) 2,3,4,6-tetrakisphosphate (R10548, EC 2.7.4.21). Catalysed by inositol-hexakisphosphate 5-kinase: ip6k1 (114554114), 114554374, ip6k2b (114554461).
Phytic acid => 5-PP-InsP5. ATP + Phytic acid <=> ADP + 5-PP-InsP5 (R09087, EC 2.7.4.21). Catalysed by inositol-hexakisphosphate 5-kinase: ip6k1, 114554374, ip6k2b.
5-PP-InsP5 => 1D-myo-Inositol 1,5-bis(diphosphate) 2,3,4,6-tetrakisphosphate. ATP + 5-PP-InsP5 <=> ADP + 1D-myo-Inositol 1,5-bis(diphosphate) 2,3,4,6-tetrakisphosphate (R08964, EC 2.7.4.24). Catalysed by inositol-hexakisphosphate/diphosphoinositol-pentakisphosphate 1-kinase: ppip5k1a, ppip5k1b.
1D-myo-Inositol 1,3,4-trisphosphate => D-myo-Inositol 1,3-bisphosphate. 1D-myo-Inositol 1,3,4-trisphosphate + H2O <=> D-myo-Inositol 1,3-bisphosphate + Orthophosphate (R10950, EC 3.1.3.66). Catalysed by inositol polyphosphate-4-phosphatase: inpp4ab (114550975), inpp4aa (114563969), inpp4b (114570331), 114573908.
D-myo-Inositol 1,3-bisphosphate => Inositol 1-phosphate. D-myo-Inositol 1,3-bisphosphate + H2O <=> Inositol 1-phosphate + Orthophosphate (R03330, EC 3.1.3.64). Catalysed by myotubularin: mtm1 (114545924).
1D-myo-Inositol 1,3,4,5-tetrakisphosphate => 1D-myo-Inositol 1,3,4,5,6-pentakisphosphate. ATP + 1D-myo-Inositol 1,3,4,5-tetrakisphosphate <=> ADP + 1D-myo-Inositol 1,3,4,5,6-pentakisphosphate (R10953, EC 2.7.1.151). Catalysed by inositol-polyphosphate multikinase: ipmkb.
D-myo-Inositol 1,4,5-trisphosphate => 1D-myo-Inositol 1,4,5,6-tetrakisphosphate. ATP + D-myo-Inositol 1,4,5-trisphosphate <=> ADP + 1D-myo-Inositol 1,4,5,6-tetrakisphosphate (R05800, EC 2.7.1.151). Catalysed by inositol-polyphosphate multikinase: ipmkb.
1D-myo-Inositol 1,4,5,6-tetrakisphosphate => 1D-myo-Inositol 1,3,4,5,6-pentakisphosphate. ATP + 1D-myo-Inositol 1,4,5,6-tetrakisphosphate <=> ADP + 1D-myo-Inositol 1,3,4,5,6-pentakisphosphate (R05801, EC 2.7.1.151). Catalysed by inositol-polyphosphate multikinase: ipmkb.
1-Phosphatidyl-D-myo-inositol 4,5-bisphosphate => 1-Phosphatidyl-1D-myo-inositol 4-phosphate. 1-Phosphatidyl-D-myo-inositol 4,5-bisphosphate + H2O <=> 1-Phosphatidyl-1D-myo-inositol 4-phosphate + Orthophosphate (R04404, EC 3.1.3.36). Catalysed by inositol polyphosphate 5-phosphatase INPP5B/F: inpp5b (114557638), ocrl (114562558); inositol polyphosphate 5-phosphatase INPP5E: inpp5e (114556078); synaptojanin: synj1 (114566408).
1-Phosphatidyl-1D-myo-inositol 4-phosphate => 1-Phosphatidyl-1D-myo-inositol 3,4-bisphosphate. ATP + 1-Phosphatidyl-1D-myo-inositol 4-phosphate <=> ADP + 1-Phosphatidyl-1D-myo-inositol 3,4-bisphosphate (R05795, EC 2.7.1.154). Catalysed by phosphatidylinositol-4-phosphate 3-kinase: pik3c2b (114554406), pik3c2a (114559771), pik3c2g (114559988); phosphoinositide-3-kinase regulatory subunit alpha/beta/delta: 114555608, pik3r3b (114561139), 114561270, pik3r2 (114564919), 114566080, pik3r1 (114570516).
1-Phosphatidyl-1D-myo-inositol 3,4-bisphosphate => 1-Phosphatidyl-1D-myo-inositol 3-phosphate. D-myo-Inositol 3,4-bisphosphate + H2O <=> 1D-myo-Inositol 3-phosphate + Orthophosphate (R04372, EC 3.1.3.66). Catalysed by inositol polyphosphate-4-phosphatase: inpp4ab, inpp4aa, inpp4b, 114573908.
1-Phosphatidyl-1D-myo-inositol 3-phosphate => 1-Phosphatidyl-D-myo-inositol. 1-Phosphatidyl-1D-myo-inositol 3-phosphate + H2O <=> 1-Phosphatidyl-D-myo-inositol + Orthophosphate (R03363, EC 3.1.3.64, 3.1.3.67). Catalysed by myotubularin: mtm1; phosphatidylinositol-3,4,5-trisphosphate 3-phosphatase and dual-specificity protein phosphatase PTEN: ptenb (114548616), 114572137.
1-Phosphatidyl-D-myo-inositol => 1-Phosphatidyl-1D-myo-inositol 3-phosphate. ATP + 1-Phosphatidyl-D-myo-inositol <=> ADP + 1-Phosphatidyl-1D-myo-inositol 3-phosphate (R03362, EC 2.7.1.137, 2.7.1.154). Catalysed by phosphatidylinositol 3-kinase: pik3c3 (114545922); phosphatidylinositol-4-phosphate 3-kinase: pik3c2b, pik3c2a, pik3c2g; phosphoinositide-3-kinase regulatory subunit alpha/beta/delta: 114555608, pik3r3b, 114561270, pik3r2, 114566080, pik3r1.
1-Phosphatidyl-1D-myo-inositol 3-phosphate => 1-Phosphatidyl-1D-myo-inositol 3,5-bisphosphate. ATP + 1-Phosphatidyl-1D-myo-inositol 3-phosphate <=> ADP + 1-Phosphatidyl-1D-myo-inositol 3,5-bisphosphate (R05802, EC 2.7.1.150). Catalysed by 1-phosphatidylinositol-3-phosphate 5-kinase: pikfyve (114563984).
1-Phosphatidyl-1D-myo-inositol 3,5-bisphosphate => 1-Phosphatidyl-1D-myo-inositol 5-phosphate. 1-Phosphatidyl-1D-myo-inositol 3,5-bisphosphate + H2O <=> 1-Phosphatidyl-1D-myo-inositol 5-phosphate + Orthophosphate (R10928, EC 3.1.3.95). Catalysed by myotubularin: mtm1; myotubularin-related protein 1/2: mtmr1a (114545753), mtmr2 (114566534); myotubularin-related protein 3/4: mtmr3 (114555633), mtmr4 (114566552); myotubularin-related protein 6/7/8: mtmr6 (114549472), mtmr7a (114563231), mtmr7b (114572146); myotubularin-related protein 14: mtmr14 (114553586).
1-Phosphatidyl-1D-myo-inositol 5-phosphate => 1-Phosphatidyl-D-myo-inositol 4,5-bisphosphate. ATP + 1-Phosphatidyl-1D-myo-inositol 5-phosphate <=> ADP + 1-Phosphatidyl-D-myo-inositol 4,5-bisphosphate (R05803, EC 2.7.1.149). Catalysed by 1-phosphatidylinositol-5-phosphate 4-kinase: pip4k2aa (114548995), 114554424, pip4k2ca (114558122), pip4k2b (114564653).
1-Phosphatidyl-D-myo-inositol 4,5-bisphosphate => Phosphatidylinositol-3,4,5-trisphosphate. ATP + 1-Phosphatidyl-D-myo-inositol 4,5-bisphosphate <=> ADP + Phosphatidylinositol-3,4,5-trisphosphate (R04545, EC 2.7.1.153). Catalysed by phosphatidylinositol-4,5-bisphosphate 3-kinase catalytic subunit alpha/beta/delta: 114545581, pik3cb (114552427), pik3cd (114558791), pik3ca (114561210), 114565044; phosphoinositide-3-kinase regulatory subunit alpha/beta/delta: 114555608, pik3r3b, 114561270, pik3r2, 114566080, pik3r1.
Phosphatidylinositol-3,4,5-trisphosphate => 1-Phosphatidyl-D-myo-inositol 4,5-bisphosphate. Phosphatidylinositol-3,4,5-trisphosphate + H2O <=> 1-Phosphatidyl-D-myo-inositol 4,5-bisphosphate + Orthophosphate (R04513, EC 3.1.3.67). Catalysed by phosphatidylinositol-3,4,5-trisphosphate 3-phosphatase and dual-specificity protein phosphatase PTEN: ptenb, 114572137.
1-Phosphatidyl-D-myo-inositol 4,5-bisphosphate => 1-Phosphatidyl-1D-myo-inositol 5-phosphate. 1-Phosphatidyl-D-myo-inositol 4,5-bisphosphate + H2O <=> 1-Phosphatidyl-1D-myo-inositol 5-phosphate + Orthophosphate (R08981, EC 3.1.3.78). Catalysed by phosphatidylinositol-4,5-bisphosphate 4-phosphatase: 114545567, pip4p1a (114565150), pip4p2 (114568780).
Phosphatidylinositol-3,4,5-trisphosphate => 1-Phosphatidyl-1D-myo-inositol 3,4-bisphosphate. Phosphatidylinositol-3,4,5-trisphosphate + H2O <=> 1-Phosphatidyl-1D-myo-inositol 3,4-bisphosphate + Orthophosphate (R09827, EC 3.1.3.36, 3.1.3.86). Catalysed by inositol polyphosphate 5-phosphatase INPP5B/F: inpp5b, ocrl; phosphatidylinositol-3,4,5-trisphosphate 5-phosphatase 1: inpp5d (114561567); phosphatidylinositol-3,4,5-trisphosphate 5-phosphatase 2: inppl1a (114552548), inppl1b (114562362); inositol polyphosphate 5-phosphatase INPP5E: inpp5e; synaptojanin: synj1.
1-Phosphatidyl-1D-myo-inositol 3,4-bisphosphate => 1-Phosphatidyl-1D-myo-inositol 4-phosphate. 1-Phosphatidyl-1D-myo-inositol 3,4-bisphosphate + H2O <=> 1-Phosphatidyl-1D-myo-inositol 4-phosphate + Orthophosphate (R06875, EC 3.1.3.64). Catalysed by myotubularin: mtm1.
1-Phosphatidyl-1D-myo-inositol 4-phosphate => 1,2-Diacyl-sn-glycerol + 1D-myo-Inositol 1,4-bisphosphate. 1-Phosphatidyl-1D-myo-inositol 4-phosphate + H2O <=> 1D-myo-Inositol 1,4-bisphosphate + 1,2-Diacyl-sn-glycerol (R10952, EC 3.1.4.11). Catalysed by phosphatidylinositol phospholipase C, gamma-1: plcg1, 114561436; phosphatidylinositol phospholipase C, delta: 114548554, plcd1a, plcd4a, plcd4b, 114564790, 114569980; phosphatidylinositol phospholipase C, beta: plcb3, plcb2, plcb1, plcb1l, plcb4b; phosphatidylinositol phospholipase C, gamma-2: plcg2; phosphatidylinositol phospholipase C, epsilon: plce1; phosphatidylinositol phospholipase C, zeta: plcz1.
1-Phosphatidyl-1D-myo-inositol 4-phosphate => 1-Phosphatidyl-D-myo-inositol. 1-Phosphatidyl-1D-myo-inositol 4-phosphate + H2O <=> 1-Phosphatidyl-D-myo-inositol + Orthophosphate (R11680, EC 3.1.3.-). Catalysed by phosphatidylinositol 4-phosphatase: sacm1lb (114557170); phosphatidylinositol 4-phosphatase: inpp5f (114572607).
1-Phosphatidyl-D-myo-inositol => 1-Phosphatidyl-1D-myo-inositol 5-phosphate. ATP + 1-Phosphatidyl-D-myo-inositol <=> ADP + 1-Phosphatidyl-1D-myo-inositol 5-phosphate (R10951, EC 2.7.1.150). Catalysed by 1-phosphatidylinositol-3-phosphate 5-kinase: pikfyve.

Other genes on the map:
calm1a (114546366): calmodulin-1 [K02183]
calm3a (114550186): calmodulin-3 [K02183]
calml6 (114553939): calmodulin-like protein 6 isoform X1 [K02183]
calml4a (114560106): calmodulin-like protein 4 [K02183]
calml4b (114560738): calmodulin-like protein 4 isoform X1 [K02183]
calm2a (114571747): calmodulin-2 [K02183]
114572752: calmodulin [K02183]
prkcaa (114565339): LOW QUALITY PROTEIN: protein kinase C alpha type [K02677; EC 2.7.11.13]
prkcab (114570388): protein kinase C alpha type isoform X1 [K02677; EC 2.7.11.13]
itpr1b (114553974): inositol 1,4,5-trisphosphate receptor type 1-like isoform X1 [K04958]
114554117: inositol 1,4,5-trisphosphate receptor type 1 isoform X1 [K04958]
itpr2 (114559590): inositol 1,4,5-trisphosphate receptor type 2 [K04959]
itpr3 (114558603): LOW QUALITY PROTEIN: inositol 1,4,5-trisphosphate receptor type 3-like [K04960]
bpnt2 (114565646): inositol monophosphatase 3 [K15759; EC 3.1.3.7]
114566211: protein kinase C beta type isoform X1 [K19662; EC 2.7.11.13]
prkcb (114569627): protein kinase C beta type isoform X1 [K19662; EC 2.7.11.13]
prkcg (114557331): LOW QUALITY PROTEIN: protein kinase C gamma type-like [K19663; EC 2.7.11.13]

This pathway is Phosphatidylinositol signaling system - Perca flavescens (yellow perch).
KEGG pathway pflv04070
Class: Environmental Information Processing > Signal transduction
